arabidiol biosynthesis

Organism: Arabidopsis lyrata
Source: AlyrataCyc enzyme list, placed on PMN pathways by enzyme name (computationally predicted pathway/genome database)

Identifier: PWY-6007
Pathway class: (3E)-4,8-dimethylnona-1,3,7-triene biosynthesis
Linked pathways: (3S)-2,3-epoxy-2,3-dihydrosqualene -> epoxysqualene biosynthesis
Evidence in the reference record: experimental
References: PMID 16774269, 17474751

Summary (from the reference record of this pathway):
Triterpene compounds are plant secondary metabolites that are often involved in plant defense and may also have beneficial effects when ingested by humans. They arise from numerous different cyclizations of 2,3-oxidosqualene catalyzed by various oxidosqualene cyclases (OSCs) [PMID 16581287, 17446857, 10536024]. Attempts to determine the functional specificity of members of the OSC family of enzymes in Arabidopsis led to the discovery that PEN1 produces arabidiol when expressed in yeast [PMID 17474751, 16774269] or examined in vitro [PMID 17474751]. Arabidiol has not yet been isolated from Arabidopsis or any other plants, but a closely related tricyclic triterpene, thalianol, has been identified in Arabidopsis root extracts [PMID 18356490]. The identification of arabidiol in Arabidopsis should help to confirm the presence of this biosynthetic pathway and further characterization of PEN1 should clarify its biological importance.

Reactions in order:
1. arabidiol => (3S)-2,3-epoxy-2,3-dihydrosqualene + H2O (EC 4.2.1.124; RXN-9684)
   enzyme: arabidiol synthase, encoded by AL4G13890, AL4G13900

Genes (2): AL4G13890, AL4G13900
